Phenylalanine metabolism in Micrococcus luteus 1058 MLUT
Subsystem of AGORA2 Micrococcus luteus 1058 MLUT, a genome-scale metabolic model of Micrococcus luteus 1058 MLUT, version 2.01. It holds 13 reactions and 12 genes.
Reactions are grouped by the subsystem they have in other AGORA2 strains.

1. 3-deoxy-D-arabino-heptulosonate 7-phosphate synthetase, EC 4.1.2.15
   D-Erythrose 4-phosphate + H2O + Phosphoenolpyruvate => 2-Dehydro-3-deoxy-D-arabino-heptonate 7-phosphate + phosphate  (cytoplasm)
   Genes: unknown genes and Micrococcus_luteus_1058_MLUT__.RAST.CDS.989

2. 3-dehydroquinate synthase, EC 4.2.3.4
   2-Dehydro-3-deoxy-D-arabino-heptonate 7-phosphate => 3-Dehydroquinate + phosphate  (cytoplasm)
   Genes: Micrococcus_luteus_1058_MLUT__.RAST.CDS.2287

3. 3-dehydroquinate dehydratase, irreversible, EC 4.2.1.10
   3-Dehydroquinate => 3-Dehydroshikimate + H2O  (cytoplasm)
   Genes: Micrococcus_luteus_1058_MLUT__.RAST.CDS.190

4. shikimate dehydrogenase, EC 1.1.1.25
   3-Dehydroshikimate + H+ + NADPH <=> NADP+ + Shikimate  (cytoplasm)
   Genes: Micrococcus_luteus_1058_MLUT__.RAST.CDS.2290

5. shikimate kinase, EC 2.7.1.71
   ATP + Shikimate => ADP + H+ + Shikimate 5-phosphate  (cytoplasm)
   Genes: Micrococcus_luteus_1058_MLUT__.RAST.CDS.2288

6. 3-phosphoshikimate 1-carboxyvinyltransferase, EC 2.5.1.19
   Phosphoenolpyruvate + Shikimate 5-phosphate <=> 5-O-(1-Carboxyvinyl)-3-phosphoshikimate + phosphate  (cytoplasm)
   Genes: Micrococcus_luteus_1058_MLUT__.RAST.CDS.1158

7. chorismate synthase, EC 4.2.3.5
   5-O-(1-Carboxyvinyl)-3-phosphoshikimate => chorismate + phosphate  (cytoplasm)
   Genes: Micrococcus_luteus_1058_MLUT__.RAST.CDS.2289

8. chorismate mutase, EC 5.4.99.5
   chorismate => Prephenate  (cytoplasm)

9. L-arogenate:2-oxoglutarate aminotransferase, EC 2.6.1.57
   L-Arogenate + Oxaloacetate <=> L-aspartate + Prephenate  (cytoplasm)
   Genes: Micrococcus_luteus_1058_MLUT__.RAST.CDS.645

10. prephenate dehydratase, EC 4.2.1.51
   H+ + Prephenate => CO2 + H2O + keto-phenylpyruvate  (cytoplasm)
   Genes: Micrococcus_luteus_1058_MLUT__.RAST.CDS.1565

11. Phenylalanine Transaminase, EC 2.6.1.1, 2.6.1.42, 2.6.1.5, 2.6.1.57, 2.6.1.58, 2.6.1.9
   2-Oxoglutarate + L-phenylalanine <=> L-glutamate + keto-phenylpyruvate  (cytoplasm)
   Genes: Micrococcus_luteus_1058_MLUT__.RAST.CDS.1190 and Micrococcus_luteus_1058_MLUT__.RAST.CDS.645

12. Phenylacetate Coenzyme A Ligase, EC 6.2.1.30
   ATP + CoA + phenylacetate => AMP + phenylacetyl-CoA(4-) + Diphosphate  (cytoplasm)
   Genes: Micrococcus_luteus_1058_MLUT__.RAST.CDS.622

13. Phenylpropanoate Dioxygenase, EC 1.14.12.19
   H+ + NADH + O2 + Phenylpropanoate => cis-3-(3-carboxyethyl)-3,5-cyclohexadiene-1,2-diol + NAD+  (cytoplasm)
   Genes: Micrococcus_luteus_1058_MLUT__.RAST.CDS.652 and unknown gene